7-cyano-7-deazaguanine biosynthesis in Sutterella wadsworthensis 2_1_59BFAA

Class: Purine metabolism. Proteins placed by automatic annotation (unreviewed entries).

Member: 7-cyano-7-deazaguanine synthase (EC 6.3.4.20). Genes: queC (HMPREF9465_00799, K1JN41)
  7-carboxy-7-carbaguanine + NH4(+) + 2 ATP = 7-cyano-7-carbaguanine + 2 AMP + 2 diphosphate + 2 H(+) [RHEA:27982]
